Organism: Monilinia fructigena. Proteins placed by automatic annotation (unreviewed entries).

Other members. Genes: DID88_007831 (A0A395J3X6)

Pathway: protein sumoylation (protein modification) in Monilinia fructigena.
